MapMan bin: Protein homeostasis > ubiquitin-proteasome system > ubiquitin-fold protein conjugation > ubiquitin conjugation (ubiquitylation) > ubiquitin-ligase E3 activities > RING-domain E3 ligase activities > RING-H2-class ligase activities > ubiquitin protein ligase (RIE1)
Species: Sorghum bicolor
Database: MapMan bin assignment (PLAZA 5.0)
Identifier: 19.2.2.1.4.3.3.7
Parent bin: Protein homeostasis > ubiquitin-proteasome system > ubiquitin-fold protein conjugation > ubiquitin conjugation (ubiquitylation) > ubiquitin-ligase E3 activities > RING-domain E3 ligase activities > RING-H2-class ligase activities

Genes assigned to this bin (8):
- LOC110434902 (E3 ubiquitin-protein ligase At1g63170-like)
- LOC110436552 (E3 ubiquitin-protein ligase At1g12760-like)
- LOC8054551 (E3 ubiquitin-protein ligase At1g63170)
- LOC8059768 (E3 ubiquitin-protein ligase At1g12760)
- LOC8075747 (E3 ubiquitin protein ligase RIE1)
- LOC8078783 (E3 ubiquitin-protein ligase At1g12760)
- LOC8080959 (E3 ubiquitin-protein ligase At1g63170)
- Sobic.004G284100
